L-asparagine biosynthesis in Pediococcus argentinicus

Class: Amino-acid biosynthesis. Proteins placed by automatic annotation (unreviewed entries).

Sub-pathway: L-asparagine from L-aspartate (ammonia route)
Step 1 of 1: aspartate--ammonia ligase (EC 6.3.1.1). Genes: asnA (IV88_GL000798, A0A0R2NH45)
  L-aspartate + NH4(+) + ATP = L-asparagine + AMP + diphosphate + H(+) [RHEA:11372]
